A KEGG organism pathway
Organism: Brucella anthropi OAB (Prokaryotes > Bacteria > Alphaproteobacteria > Brucella)
Genes are placed on KEGG's reference pathway by orthology. The organism may not use every step.

Reaction sequence 1:
(1) Propanoyl-CoA => (S)-Methylmalonyl-CoA. ATP + Propanoyl-CoA + HCO3- <=> ADP + Orthophosphate + (S)-Methylmalonyl-CoA (R01859, EC 6.4.1.3). Catalysed by propionyl-CoA carboxylase alpha subunit: pccA (DR92_1494); propionyl-CoA carboxylase beta subunit: pccB (DR92_1495).
(2) (S)-Methylmalonyl-CoA <=> (R)-Methylmalonyl-CoA. (R)-Methylmalonyl-CoA <=> (S)-Methylmalonyl-CoA (R02765, EC 5.1.99.1). Catalysed by methylmalonyl-CoA/ethylmalonyl-CoA epimerase: mce (DR92_1868).
(3) (R)-Methylmalonyl-CoA <=> Succinyl-CoA (R00833, EC 5.4.99.2). Catalysed by methylmalonyl-CoA mutase: DR92_1493.

Further reactions:
Propanoyl-CoA <=> Propenoyl-CoA. Electron-transferring flavoprotein + Propanoyl-CoA <=> Reduced electron-transferring flavoprotein + Propenoyl-CoA (R04432, EC 1.3.8.1). Catalysed by butyryl-CoA dehydrogenase: DR92_3397.
Propenoyl-CoA <=> 3-Hydroxypropionyl-CoA. 3-Hydroxypropionyl-CoA <=> Propenoyl-CoA + H2O (R03045, EC 4.2.1.17). Catalysed by enoyl-CoA hydratase: DR92_250; 3-hydroxyacyl-CoA dehydrogenase / enoyl-CoA hydratase / 3-hydroxybutyryl-CoA epimerase: DR92_4224.
3-Oxopropanoate => Acetyl-CoA. 3-Oxopropanoate + CoA + NAD+ <=> Acetyl-CoA + CO2 + NADH + H+ (R00705, EC 1.2.1.18, 1.2.1.27). Catalysed by malonate-semialdehyde dehydrogenase (acetylating) / methylmalonate-semialdehyde dehydrogenase: mmsA (DR92_618).
3-Oxopropanoate => Acetyl-CoA. 3-Oxopropanoate + CoA + NADP+ <=> Acetyl-CoA + CO2 + NADPH + H+ (R00706, EC 1.2.1.18). Catalysed by malonate-semialdehyde dehydrogenase (acetylating) / methylmalonate-semialdehyde dehydrogenase: mmsA.
(Z)-But-2-ene-1,2,3-tricarboxylate <=> (2S,3R)-3-Hydroxybutane-1,2,3-tricarboxylate. (2S,3R)-3-Hydroxybutane-1,2,3-tricarboxylate <=> (Z)-But-2-ene-1,2,3-tricarboxylate + H2O (R04425, EC 4.2.1.99). Catalysed by aconitate hydratase A / 2-methylisocitrate dehydratase: acnA (DR92_142).
(2S,3R)-3-Hydroxybutane-1,2,3-tricarboxylate <=> Succinate. (2S,3R)-3-Hydroxybutane-1,2,3-tricarboxylate <=> Pyruvate + Succinate (R00409, EC 4.1.3.30). Catalysed by isocitrate/methylisocitrate lyase: aceA (DR92_4328).
Propanoyl-CoA <=> Propionyladenylate. Propionyladenylate + CoA <=> AMP + Propanoyl-CoA (R00926, EC 6.2.1.1, 6.2.1.17). Catalysed by acetyl-CoA synthetase: DR92_3394, acs (DR92_642); propionyl-CoA synthetase: DR92_736.
Propionyladenylate <=> Propanoate. ATP + Propanoate <=> Diphosphate + Propionyladenylate (R01354, EC 6.2.1.1, 6.2.1.17). Catalysed by acetyl-CoA synthetase: DR92_3394, acs; propionyl-CoA synthetase: DR92_736.
Propanoyl phosphate <=> Propanoyl-CoA. Propanoyl-CoA + Orthophosphate <=> Propanoyl phosphate + CoA (R00921, EC 2.3.1.8). Catalysed by phosphate acetyltransferase: pta (DR92_2985).
Thiamin diphosphate + 2-Oxobutanoate => 2-(alpha-Hydroxypropyl)thiamine diphosphate. 2-Oxobutanoate + Thiamin diphosphate <=> 2-(alpha-Hydroxypropyl)thiamine diphosphate + CO2 (R10996, EC 1.2.4.4). Catalysed by 2-oxoisovalerate dehydrogenase E1 component subunit alpha: bkdA1 (DR92_2936); 2-oxoisovalerate dehydrogenase E1 component subunit beta: bkdA2 (DR92_2935).
2-(alpha-Hydroxypropyl)thiamine diphosphate + Enzyme N6-(lipoyl)lysine <=> Enzyme N6-(S-propyldihydrolipoyl)lysine + Thiamin diphosphate (R10997, EC 1.2.4.4). Catalysed by 2-oxoisovalerate dehydrogenase E1 component subunit alpha: bkdA1; 2-oxoisovalerate dehydrogenase E1 component subunit beta: bkdA2.
Enzyme N6-(S-propyldihydrolipoyl)lysine => Enzyme N6-(dihydrolipoyl)lysine + Propanoyl-CoA. Propanoyl-CoA + Enzyme N6-(dihydrolipoyl)lysine <=> CoA + Enzyme N6-(S-propyldihydrolipoyl)lysine (R10998, EC 2.3.1.168). Catalysed by 2-oxoisovalerate dehydrogenase E2 component (dihydrolipoyl transacylase): bkdB (DR92_2934).
Enzyme N6-(dihydrolipoyl)lysine => Enzyme N6-(lipoyl)lysine. Enzyme N6-(dihydrolipoyl)lysine + NAD+ <=> Enzyme N6-(lipoyl)lysine + NADH + H+ (R07618, EC 1.8.1.4). Catalysed by dihydrolipoyl dehydrogenase: lpdA (DR92_1555), lpdA (DR92_2932), lpdA (DR92_479).
Propanoate <=> Propanoyl-CoA. Acetyl-CoA + Propanoate <=> Acetate + Propanoyl-CoA (R00928, EC 2.8.3.1). Catalysed by propionate CoA-transferase: DR92_410.
Propanoate <=> Propanoyl phosphate. ATP + Propanoate <=> ADP + Propanoyl phosphate (R01353, EC 2.7.2.1). Catalysed by acetate kinase: ackA (DR92_4651).
3-Oxopropanoate <=> beta-Alanine. L-Alanine + 3-Oxopropanoate <=> Pyruvate + beta-Alanine (R00907, EC 2.6.1.18). Catalysed by beta-alanine--pyruvate transaminase: DR92_1008.
Acetyl-CoA => Malonyl-CoA. ATP + Acetyl-CoA + HCO3- <=> ADP + Orthophosphate + Malonyl-CoA (R00742, EC 6.4.1.2). Catalysed by acetyl-CoA carboxylase, biotin carboxylase subunit: accC (DR92_1783); acetyl-CoA carboxylase carboxyl transferase subunit alpha: accA (DR92_447); acetyl-CoA carboxylase carboxyl transferase subunit beta: accD (DR92_351); acetyl-CoA carboxylase biotin carboxyl carrier protein: accB (DR92_1782).
(S)-Methylmalonate semialdehyde => Propanoyl-CoA. (S)-Methylmalonate semialdehyde + CoA + NAD+ <=> Propanoyl-CoA + CO2 + NADH + H+ (R00935, EC 1.2.1.27). Catalysed by malonate-semialdehyde dehydrogenase (acetylating) / methylmalonate-semialdehyde dehydrogenase: mmsA.
Succinate <=> Succinyl-CoA. ATP + Succinate + CoA <=> ADP + Orthophosphate + Succinyl-CoA (R00405, EC 6.2.1.5). Catalysed by succinyl-CoA synthetase alpha subunit: sucD (DR92_473); succinyl-CoA synthetase beta subunit: sucC (DR92_472).
Glycerone phosphate => Methylglyoxal. Glycerone phosphate <=> Methylglyoxal + Orthophosphate (R01016, EC 4.2.3.3). Catalysed by methylglyoxal synthase: mgsA (DR92_897).
Methylglyoxal => Hydroxyacetone. Methylglyoxal + NADH + H+ <=> Hydroxyacetone + NAD+ (R10718, EC 1.1.1.-). Catalysed by methylglyoxal reductase: yhdN (DR92_3427).
(S)-Lactate <=> Lactoyl-CoA. Lactoyl-CoA + Propanoate <=> (S)-Lactate + Propanoyl-CoA (R01449, EC 2.8.3.1). Catalysed by propionate CoA-transferase: DR92_410.

This pathway is Propanoate metabolism - Brucella anthropi OAB.
KEGG pathway oah00640
Class: Metabolism > Carbohydrate metabolism

Modules complete in this genome:
Propanoyl-CoA metabolism, propanoyl-CoA => succinyl-CoA (M00741)
